KBase model GCF_001021975.1: Lipopolysaccharide biosynthesis
Organism: Chryseobacterium gallinarum
18 reactions and 11 genes.
The model file names no subsystems; reactions are grouped by the subsystem or pathway that their identifiers have in BiGG, VMH, KEGG or MetaCyc, so a group may be only a fragment of its pathway.

- H2O + Phosphoenolpyruvate + D-Arabinose5-phosphate -> Phosphate + 3-Deoxy-D-manno-octulosonate8-phosphate in the cytosol. phosphoenolpyruvate:D-arabinose-5-phosphate C-(1-carboxyvinyl)transferase (phosphate-hydrolysing, 2-carboxy-2-oxoethyl-forming) (EC 2.5.1.55, 4.1.2.16), encoded by OK18_RS18205.
- H2O + 3-Deoxy-D-manno-octulosonate8-phosphate -> Phosphate + KDO in the cytosol. 3-Deoxy-D-manno-octulosonate-8-phosphate 8-phosphohydrolase (EC 3.1.3.45), encoded by OK18_RS07585.
- CTP + KDO -> PPi + H+ + CMP-KDO in the cytosol. CTP:3-deoxy-D-manno-octulosonate cytidylyltransferase (EC 2.7.7.38), encoded by OK18_RS18290.
- CMP-KDO + KDO-lipid IV(A) <-> CMP + H+ + kdo2-lipid iva in the cytosol. CMP-3-deoxy-D-manno-oct-2-ulosonate:(KDO)-lipid IVA 3-deoxy-D-manno-oct-2-ulosonate transferase (EC 2.4.99.13), encoded by OK18_RS05450.
- kdo2-lipid iva + Dodecanoyl-ACP -> Lauroyl-KDO2-lipid IV(A) + ACP in the cytosol. Endotoxin Synthesis (lauroyl transferase) (EC 2.3.1.-, 2.3.1.241), encoded by OK18_RS18745.
- Lauroyl-KDO2-lipid IV(A) + Myristoyl-ACP -> kdo2-lipid a + ACP in the cytosol. Endotoxin Synthesis (myristoyl transferase) (EC 2.3.1.-), no gene assigned.
- CMP-KDO + Lipid IV(A) <-> CMP + H+ + KDO-lipid IV(A) in the cytosol. CMP-3-deoxy-D-manno-oct-2-ulosonate:lipid IVA 3-deoxy-D-manno-oct-2-ulosonate transferase (EC 2.4.99.12), encoded by OK18_RS05450.
- UDP-N-acetylglucosamine + H+ + HMA -> UDP-3-O-(beta-hydroxymyristoyl)-N-acetylglucosamine + ACP in the cytosol. (R)-3-Hydroxytetradecanoly-[acyl-carrier-protein]:UDP-N-acetyl-glucosamine 3-O-(3-hydroxytetradecanoyl)transferase (EC 2.3.1.129), encoded by OK18_RS02505.
- H2O + UDP-3-O-(beta-hydroxymyristoyl)-N-acetylglucosamine -> Acetate + UDP-3-O-(beta-hydroxymyristoyl)-D-glucosamine in the cytosol. UDP-3-O-[(3R)-3-hydroxymyristoyl]-N-acetylglucosamine amidohydrolase (EC 3.5.1.108), no gene assigned.
- UDP-3-O-(beta-hydroxymyristoyl)-D-glucosamine + HMA -> UDP-2,3-bis(3-hydroxytetradecanoyl)glucosamine + ACP in the cytosol. (3R)-3-hydroxymyristoyl-[acyl-carrier protein]:UDP-3-O-[(3R)-3-hydroxymyristoyl]-alpha-D-glucosamine N-acetyltransferase (EC 2.3.1.191), encoded by OK18_RS02515 and OK18_RS02495.
- UDP-2,3-bis(3-hydroxytetradecanoyl)glucosamine + Lipid X <-> UDP + Lipid A disaccharide in the cytosol. UDP-2,3-bis(3-hydroxytetradecanoyl)glucosamine:2,3-bis-(3-hydroxytetradecanoyl)-alpha-D-glucosaminyl-1-phosphate 2,3-bis(3-hydroxytetradecanoyl)-glucosaminyltransferase (EC 2.4.1.182), encoded by OK18_RS05285.
- ATP + Lipid A disaccharide <-> ADP + H+ + Lipid IV(A) in the cytosol. ATP:2,3,2',3'-tetrakis(3-hydroxytetradecanoyl)-D-glucosaminyl-beta-D-1,6-glucosaminyl-alpha-phosphate 4-O'-phosphotransferase (EC 2.7.1.130), encoded by OK18_RS04780.
- H2O + UDP-2,3-bis(3-hydroxytetradecanoyl)glucosamine -> 2 H+ + UMP + Lipid X in the cytosol. UDP-2,3-bis[(3R)-3-hydroxymyristoyl]-alpha-D-glucosamine 2,3-bis[(3R)-3-hydroxymyristoyl]-beta-D-glucosaminyl 1-phosphate phosphohydrolase (EC 3.6.1.54), encoded by OK18_RS03155.
- Sedoheptulose7-phosphate -> D-Glycero-D-manno-heptose7-phosphate in the cytosol. D-glycero-beta-D-manno-heptose-7-phosphate aldose-ketose-isomerase (EC 5.3.1.28), no gene assigned.
- ATP + D-Glycero-D-manno-heptose7-phosphate -> ADP + H+ + D-Glycero-D-manno-heptose1-7-bisphosphate in the cytosol. ATP:D-glycero-beta-D-manno-heptose 7-phosphate 1-phosphotransferase (EC 2.7.1.167), no gene assigned.
- H2O + D-Glycero-D-manno-heptose1-7-bisphosphate -> Phosphate + D-Glycero-D-manno-heptose1-phosphate in the cytosol. D-glycero-beta-D-manno-heptose 1,7-bisphosphate 7-phosphohydrolase (EC 3.1.3.82), no gene assigned.
- ATP + D-Glycero-D-manno-heptose1-phosphate -> PPi + ADP-D-glycero-D-manno-heptose in the cytosol. ATP:D-glycero-beta-D-manno-heptose 1-phosphate adenylyltransferase (EC 2.7.7.70), no gene assigned.
- ADP-D-glycero-D-manno-heptose -> ADP-L-glycero-D-manno-heptose in the cytosol. ADP-D-glycero-D-manno-heptose 6-epimerase (EC 5.1.3.20), no gene assigned.

Genes: OK18_RS04780, OK18_RS18205, OK18_RS07585, OK18_RS05285, OK18_RS02515, OK18_RS02495, OK18_RS18290, OK18_RS18745, OK18_RS05450, OK18_RS02505, OK18_RS03155